A KEGG organism pathway
Organism: Shigella boydii CDC 3083-94 (serotype 18) (Prokaryotes > Bacteria > Enterobacteria > Shigella)
Projected from a reference pathway through KEGG orthologs, so not all of it need apply to this organism.

[Reaction sequence 1]
1) D-Galactose <=> alpha-D-Galactose (R10619, EC 5.1.3.3). Catalysed by aldose 1-epimerase: galM (SbBS512_E0677), SbBS512_E4362.
2) alpha-D-Galactose => alpha-D-Galactose 1-phosphate. ATP + alpha-D-Galactose <=> ADP + alpha-D-Galactose 1-phosphate (R01092, EC 2.7.1.6). Catalysed by galactokinase: galK (SbBS512_E0678).
3) alpha-D-Galactose 1-phosphate + UDP-glucose <=> UDP-alpha-D-galactose + D-Glucose 1-phosphate. UDP-glucose + alpha-D-Galactose 1-phosphate <=> D-Glucose 1-phosphate + UDP-alpha-D-galactose (R00955, EC 2.7.7.12). Catalysed by UDPglucose--hexose-1-phosphate uridylyltransferase: galT (SbBS512_E0679).
4) UDP-alpha-D-galactose <=> UDP-glucose. UDP-glucose <=> UDP-alpha-D-galactose (R00291, EC 5.1.3.2). Catalysed by UDP-glucose 4-epimerase: galE (SbBS512_E0680).

[Further reactions]
D-Tagatose <=> D-Tagatose 6-phosphate. ATP + D-Tagatose <=> ADP + D-Tagatose 6-phosphate (R02927, EC 2.7.1.101). Catalysed by tagatose kinase: SbBS512_E3639, SbBS512_E3290.
D-Tagatose 6-phosphate <=> D-Tagatose 1,6-bisphosphate. D-Tagatose 6-phosphate + ATP <=> D-Tagatose 1,6-bisphosphate + ADP (R03236, EC 2.7.1.11). Catalysed by 6-phosphofructokinase 1: pfkA (SbBS512_E4395); 6-phosphofructokinase 2: pfkB (SbBS512_E1968).
D-Tagatose 1,6-bisphosphate <=> Glycerone phosphate + D-Glyceraldehyde 3-phosphate (R01069, EC 4.1.2.40). Catalysed by tagatose 1,6-diphosphate aldolase GatY/KbaY: SbBS512_E3636, SbBS512_E1142; D-tagatose-1,6-bisphosphate aldolase subunit GatZ/KbaZ: SbBS512_E1143.
D-Tagatose 6-phosphate <=> D-Tagatose 1,6-bisphosphate. CTP + D-Tagatose 6-phosphate <=> CDP + D-Tagatose 1,6-bisphosphate (R03237, EC 2.7.1.11). Catalysed by 6-phosphofructokinase 1: pfkA; 6-phosphofructokinase 2: pfkB.
D-Tagatose 6-phosphate <=> D-Tagatose 1,6-bisphosphate. UTP + D-Tagatose 6-phosphate <=> UDP + D-Tagatose 1,6-bisphosphate (R03238, EC 2.7.1.11). Catalysed by 6-phosphofructokinase 1: pfkA; 6-phosphofructokinase 2: pfkB.
D-Tagatose 6-phosphate <=> D-Tagatose 1,6-bisphosphate. ITP + D-Tagatose 6-phosphate <=> IDP + D-Tagatose 1,6-bisphosphate (R03239, EC 2.7.1.11). Catalysed by 6-phosphofructokinase 1: pfkA; 6-phosphofructokinase 2: pfkB.
Galactitol => Galactitol 1-phosphate. Galactitol + Protein N(pi)-phospho-L-histidine <=> Galactitol 1-phosphate + Protein histidine (R05570, EC 2.7.1.200). Catalysed by galactitol PTS system EIIA component: gatA (SbBS512_E1144); galactitol PTS system EIIB component: gatB (SbBS512_E1145); galactitol PTS system EIIC component: gatC (SbBS512_E1146).
Galactitol 1-phosphate => D-Tagatose 6-phosphate. Galactitol 1-phosphate + NAD+ <=> D-Tagatose 6-phosphate + NADH + H+ (R05571, EC 1.1.1.251). Catalysed by galactitol-1-phosphate 5-dehydrogenase: gatD (SbBS512_E1147).
Lactose => alpha-D-Glucose + D-Galactose. Lactose + H2O <=> alpha-D-Glucose + D-Galactose (R01678, EC 3.2.1.108, 3.2.1.23). Catalysed by evolved beta-galactosidase subunit beta: SbBS512_E3512.
alpha-D-Glucose <=> alpha-D-Glucose 6-phosphate. ATP + alpha-D-Glucose <=> ADP + alpha-D-Glucose 6-phosphate (R01786, EC 2.7.1.2). Catalysed by glucokinase: glk (SbBS512_E2757).
D-Glucose 1-phosphate <=> UDP-glucose. UTP + D-Glucose 1-phosphate <=> Diphosphate + UDP-glucose (R00289, EC 2.7.7.9). Catalysed by UTP--glucose-1-phosphate uridylyltransferase: galF (SbBS512_E1191), galU (SbBS512_E1401).
D-Glucose 1-phosphate <=> alpha-D-Glucose 6-phosphate (R00959, EC 5.4.2.2). Catalysed by phosphoglucomutase: pgm (SbBS512_E0562).

Name of this pathway: Galactose metabolism - Shigella boydii CDC 3083-94 (serotype 18)
KEGG pathway sbc00052
Class: Metabolism > Carbohydrate metabolism

[Modules complete in this genome]
Galactose degradation, Leloir pathway, galactose => alpha-D-glucose-1P (M00632)
UDP-Gal biosynthesis, Gal => UDP-Gal (M00554)
